IMP biosynthesis via de novo pathway in Lacticaseibacillus manihotivorans DSM 13343 = JCM 12514

Class: Purine metabolism. Proteins placed by automatic annotation (unreviewed entries).

Sub-pathway: IMP from 5-formamido-1-(5-phospho-D-ribosyl)imidazole-4-carboxamide
Step 1 of 1: IMP cyclohydrolase (EC 3.5.4.10); phosphoribosylaminoimidazolecarboxamide formyltransferase (EC 2.1.2.3). Genes: purH (FD01_GL002712, A0A0R1R438)
  IMP + H2O = 5-formamido-1-(5-phospho-D-ribosyl)imidazole-4-carboxamide [RHEA:18445]
  (6R)-10-formyltetrahydrofolate + 5-amino-1-(5-phospho-beta-D-ribosyl)imidazole-4-carboxamide = 5-formamido-1-(5-phospho-D-ribosyl)imidazole-4-carboxamide + (6S)-5,6,7,8-tetrahydrofolate [RHEA:22192]

Sub-pathway: N(1)-(5-phospho-D-ribosyl)glycinamide from 5-phospho-alpha-D-ribose 1-diphosphate
Step 1 of 2: amidophosphoribosyltransferase (EC 2.4.2.14). Genes: purF (FD01_GL002709, A0A0R1RBL5)
  5-phospho-beta-D-ribosylamine + L-glutamate + diphosphate = 5-phospho-alpha-D-ribose 1-diphosphate + L-glutamine + H2O [RHEA:14905]
Step 2 of 2: phosphoribosylamine--glycine ligase (EC 6.3.4.13). Genes: purD (FD01_GL002713, A0A0R1R6S6)
  5-phospho-beta-D-ribosylamine + glycine + ATP = N(1)-(5-phospho-beta-D-ribosyl)glycinamide + ADP + phosphate + H(+) [RHEA:17453]

Sub-pathway: N(2)-formyl-N(1)-(5-phospho-D-ribosyl)glycinamide from N(1)-(5-phospho-D-ribosyl)glycinamide (10-formyl THF route)
Step 1 of 1: phosphoribosylglycinamide formyltransferase 1 (EC 2.1.2.2). Genes: purN (FD01_GL002711, A0A0R1R5S5)
  N(1)-(5-phospho-beta-D-ribosyl)glycinamide + (6R)-10-formyltetrahydrofolate = N(2)-formyl-N(1)-(5-phospho-beta-D-ribosyl)glycinamide + (6S)-5,6,7,8-tetrahydrofolate + H(+) [RHEA:15053]

Sub-pathway: 5-amino-1-(5-phospho-D-ribosyl)imidazole from N(2)-formyl-N(1)-(5-phospho-D-ribosyl)glycinamide
Step 1 of 2: phosphoribosylformylglycinamidine synthase (EC 6.3.5.3). Genes: purS (FD01_GL002706, A0A0R1R550), purL (FD01_GL002708, A0A0R1R5Y3)
  N(2)-formyl-N(1)-(5-phospho-beta-D-ribosyl)glycinamide + L-glutamine + ATP + H2O = 2-formamido-N(1)-(5-O-phospho-beta-D-ribosyl)acetamidine + L-glutamate + ADP + phosphate + H(+) [RHEA:17129]
Step 1 of 2: phosphoribosylformylglycinamidine synthase (EC 6.3.5.3); glutaminase (EC 3.5.1.2). Genes: purQ (FD01_GL002707, A0A0R1RFK4)
  N(2)-formyl-N(1)-(5-phospho-beta-D-ribosyl)glycinamide + L-glutamine + ATP + H2O = 2-formamido-N(1)-(5-O-phospho-beta-D-ribosyl)acetamidine + L-glutamate + ADP + phosphate + H(+) [RHEA:17129]
  L-glutamine + H2O = L-glutamate + NH4(+) [RHEA:15889]
Step 2 of 2: phosphoribosylformylglycinamidine cyclo-ligase (EC 6.3.3.1). Genes: purM (FD01_GL002710, A0A0R1RF30)
  2-formamido-N(1)-(5-O-phospho-beta-D-ribosyl)acetamidine + ATP = 5-amino-1-(5-phospho-beta-D-ribosyl)imidazole + ADP + phosphate + H(+) [RHEA:23032]

Sub-pathway: 5-amino-1-(5-phospho-D-ribosyl)imidazole-4-carboxylate from 5-amino-1-(5-phospho-D-ribosyl)imidazole (N5-CAIR route)
Step 1 of 2: 5-(carboxyamino)imidazole ribonucleotide synthase (EC 6.3.4.18). Genes: purK (FD01_GL002704, A0A0R1RCZ3)
  5-amino-1-(5-phospho-beta-D-ribosyl)imidazole + hydrogencarbonate + ATP = 5-carboxyamino-1-(5-phospho-D-ribosyl)imidazole + ADP + phosphate + 2 H(+) [RHEA:19317]
Step 2 of 2: 5-(carboxyamino)imidazole ribonucleotide mutase (EC 5.4.99.18). Genes: purE (FD01_GL002703, A0A0R1RAH3)
  5-carboxyamino-1-(5-phospho-D-ribosyl)imidazole + H(+) = 5-amino-1-(5-phospho-D-ribosyl)imidazole-4-carboxylate [RHEA:13193]

Sub-pathway: 5-amino-1-(5-phospho-D-ribosyl)imidazole-4-carboxamide from 5-amino-1-(5-phospho-D-ribosyl)imidazole-4-carboxylate
Step 1 of 2: phosphoribosylaminoimidazolesuccinocarboxamide synthase (EC 6.3.2.6). Genes: purC (FD01_GL002705, A0A0R1R4Y3)
  5-amino-1-(5-phospho-D-ribosyl)imidazole-4-carboxylate + L-aspartate + ATP = (2S)-2-[5-amino-1-(5-phospho-beta-D-ribosyl)imidazole-4-carboxamido]succinate + ADP + phosphate + 2 H(+) [RHEA:22628]
Step 2 of 2: adenylosuccinate lyase (EC 4.3.2.2). Genes: FD01_GL001512 (A0A0R1QNM5)
  N(6)-(1,2-dicarboxyethyl)-AMP = fumarate + AMP [RHEA:16853]
  (2S)-2-[5-amino-1-(5-phospho-beta-D-ribosyl)imidazole-4-carboxamido]succinate = 5-amino-1-(5-phospho-beta-D-ribosyl)imidazole-4-carboxamide + fumarate [RHEA:23920]
